Organism: Hyaloscypha hepaticicola. Proteins placed by automatic annotation (unreviewed entries).

Sub-pathway: prephenate from chorismate
Step 1 of 1: chorismate mutase (EC 5.4.99.5). Genes: NA56DRAFT_649315 (A0A2J6PQY6)
  chorismate = prephenate [RHEA:13897]

Pathway: prephenate biosynthesis (metabolic intermediate biosynthesis) in Hyaloscypha hepaticicola.
